Nucleotides in Methylibium petroleiphilum PM1
Subsystem of EMBL GEMs Methylibium petroleiphilum PM1, a genome-scale metabolic model of Methylibium petroleiphilum PM1. It holds 3 reactions and 3 genes.
The model file names no subsystems; reactions are grouped by the subsystem or pathway that their identifiers have in BiGG, VMH, KEGG or MetaCyc, so a group may be only a fragment of its pathway.

1. Adenylate kinase
   CMP + CTP ⇌ 2 CDP  (cytosol)
   Genes: WP_011830076.1

2. Adenylate kinase
   CTP + DCMP ⇌ CDP + DCDP  (cytosol)
   Genes: WP_011830076.1

3. Sulfate adenylyltransferase, EC 2.7.7.4
   ATP + H+ + Sulfate → Adenosine 5'-phosphosulfate + Diphosphate  (cytosol)
   Genes: WP_011829098.1 and WP_011829099.1